TRNA-queuosine biosynthesis in Pseudomonas tritici

Class: tRNA modification. Proteins placed by automatic annotation (unreviewed entries).

Member: preQ1 synthase (EC 1.7.1.13). Genes: queF (HU722_0008880, A0A8H9YU08)
  7-aminomethyl-7-carbaguanine + 2 NADP(+) = 7-cyano-7-carbaguanine + 2 NADPH + 3 H(+) [RHEA:13409]
Member: tRNA-guanosine(34) preQ1 transglycosylase (EC 2.4.2.29). Genes: tgt (HU722_0024245, A0A8H9Z2A1)
  7-aminomethyl-7-carbaguanine + guanosine(34) in tRNA = 7-aminomethyl-7-carbaguanosine(34) in tRNA + guanine [RHEA:24104]
Member: S-adenosylmethionine:tRNA ribosyltransferase-isomerase (EC 2.4.99.17). Genes: queA (HU722_0024250, A0A8H9Z1P8)
  7-aminomethyl-7-carbaguanosine(34) in tRNA + S-adenosyl-L-methionine = epoxyqueuosine(34) in tRNA + adenine + L-methionine + 2 H(+) [RHEA:32155]
Member: epoxyqueuosine reductase (EC 1.17.99.6). Genes: queG (HU722_0003485, A0A8I0CVR4)
  epoxyqueuosine(34) in tRNA + AH2 = queuosine(34) in tRNA + A + H2O [RHEA:32159]
